UMP biosynthesis via de novo pathway in Aestuariispira insulae

Class: Pyrimidine metabolism. Proteins placed by automatic annotation (unreviewed entries).

Sub-pathway: (S)-dihydroorotate from bicarbonate
Step 1 of 3: carbamoyl-phosphate synthase (glutamine-hydrolyzing) (EC 6.3.5.5); glutaminase (EC 3.5.1.2). Genes: carA (DFP90_1108, A0A3D9H9C8)
  hydrogencarbonate + L-glutamine + 2 ATP + H2O = carbamoyl phosphate + L-glutamate + 2 ADP + phosphate + 2 H(+) [RHEA:18633]
  L-glutamine + H2O = L-glutamate + NH4(+) [RHEA:15889]
Step 1 of 3: carbamoyl-phosphate synthase (glutamine-hydrolyzing) (EC 6.3.5.5); carbamoyl-phosphate synthase (ammonia) (EC 6.3.4.16). Genes: carB (DFP90_1082, A0A3D9HEV9)
  hydrogencarbonate + L-glutamine + 2 ATP + H2O = carbamoyl phosphate + L-glutamate + 2 ADP + phosphate + 2 H(+) [RHEA:18633]
  hydrogencarbonate + NH4(+) + 2 ATP = carbamoyl phosphate + 2 ADP + phosphate + 2 H(+) [RHEA:18029]
Step 2 of 3: aspartate carbamoyltransferase (EC 2.1.3.2). Genes: pyrB (DFP90_104181, A0A3D9HN60)
  carbamoyl phosphate + L-aspartate = N-carbamoyl-L-aspartate + phosphate + H(+) [RHEA:20013]
Step 3 of 3: dihydroorotase (EC 3.5.2.3). Genes: pyrC (DFP90_104180, A0A3D9HN71), pyrC (DFP90_102269, A0A3D9HSE0)
  (S)-dihydroorotate + H2O = N-carbamoyl-L-aspartate + H(+) [RHEA:24296]

Sub-pathway: orotate from (S)-dihydroorotate (quinone route)
Step 1 of 1: dihydroorotate dehydrogenase (quinone) (EC 1.3.5.2). Genes: pyrD (DFP90_10848, A0A3D9HFK6)
  (S)-dihydroorotate + a quinone = orotate + a quinol [RHEA:30187]

Sub-pathway: UMP from orotate
Step 1 of 2: orotate phosphoribosyltransferase (EC 2.4.2.10). Genes: pyrE (DFP90_106165, A0A3D9HI66)
  orotidine 5'-phosphate + diphosphate = orotate + 5-phospho-alpha-D-ribose 1-diphosphate [RHEA:10380]
Step 2 of 2: orotidine-5'-phosphate decarboxylase (EC 4.1.1.23). Genes: pyrF (DFP90_103255, A0A3D9HPL4)
  orotidine 5'-phosphate + H(+) = UMP + CO2 [RHEA:11596]
